spermidine biosynthesis I

Organism: Zea mays CML277
Source: MaizeGDB_E2P2_CML277 E2P2 pathway table (computationally predicted pathway/genome database)

Reactions in order:
1. S-adenosyl-L-methionine + H+ => S-adenosyl 3-(methylsulfanyl)propylamine + CO2 (EC 4.1.1.50; SAMDECARB-RXN)
   enzyme: adenosylmethionine decarboxylase, encoded by Zm00024ab079660, Zm00024ab103050, Zm00024ab187580, Zm00024ab320110, Zm00024ab320130, Zm00024ab320150, Zm00024ab435930
2. putrescine + S-adenosyl 3-(methylsulfanyl)propylamine => H+ + spermidine + S-methyl-5'-thioadenosine (EC 2.5.1.16; SPERMIDINESYN-RXN)
   enzyme: spermidine synthase, encoded by Zm00024ab096470, Zm00024ab207580, Zm00024ab233720, Zm00024ab311550, Zm00024ab364400

Genes (12): Zm00024ab079660, Zm00024ab103050, Zm00024ab187580, Zm00024ab320110, Zm00024ab320130, Zm00024ab320150, Zm00024ab435930, Zm00024ab096470, Zm00024ab207580, Zm00024ab233720, Zm00024ab311550, Zm00024ab364400

Identifier: BSUBPOLYAMSYN-PWY
Synonyms: arginine degradation to spermidine; spermidine biosynthesis
Pathway class: Spermidine Biosynthesis
Part of: superpathway of polyamine biosynthesis II
Linked pathways: putrescine -> putrescine biosynthesis I -> putrescine biosynthesis III; S-adenosyl-L-methionine -> S-adenosyl-L-methionine biosynthesis
Evidence in the reference record: experimental

Summary (from the reference record of this pathway):
General Information: The polyamines (the most common of which are putrescine, spermidine and spermine) are a group of positively charged organic polycations that are involved in many biological processes, including binding to nucleic acids, stabilizing membranes, and stimulating several enzymes. In plants, polyamines have been involved in senescence and morphogenesis [PMID 11537482]. Their specific molecular functions in vivo are however not yet fully understood. putrescine and spermidine are found in all life forms, and spermine is found mostly in eukaryotes. spermidine is formed by the addition of a propylamine moiety to putrescine, catalyzed by an aminopropyltransferase termed spermidine synthase. The propylamine group is transferred from S-adenosyl 3-(methylthio)propylamine, which is produced by the action of the pyruvoyl-containing enzyme adenosylmethionine decarboxylase. The other product of the aminopropyltransferase reaction is S-methyl-5'-thioadenosine (MTA), which is recycled back to L-methionine.
